Isoleucine, leucine, valine biosynthesis in Cellvibrio japonicus Ueda107

Genome GCF_000019225.1 (Gammaproteobacteria); 11 of 11 orthologous groups present.

- IlvA, Threonine deaminase (COG1171; EC 4.3.1.19): CJA_RS01170 (WP_041550841.1, 504 aa)
- IlvB, Acetolactate synthase large subunit (COG0028; EC 2.2.1.6): CJA_RS03240 (WP_041550999.1, 577 aa), CJA_RS03705 (WP_012486422.1, 590 aa)
- IlvH, Acetolactate synthase small subunit (COG0440; EC 2.2.1.6): CJA_RS03245 (WP_012486341.1, 163 aa)
- IlvC, Ketol-acid reductoisomerase (COG0059; EC 1.1.1.86): CJA_RS03260 (WP_012486344.1, 338 aa)
- IlvD, Dihydroxyacid dehydratase (COG0129; EC 4.2.1.9): CJA_RS02340 (WP_012486157.1, 614 aa), CJA_RS06620 (WP_222862907.1, 605 aa)
- LeuA, Isopropylmalate synthase (COG0119; EC 2.3.3.13): CJA_RS00120 (WP_041550771.1, 555 aa), CJA_RS14260 (WP_012488548.1, 302 aa)
- LeuC, 3-isopropylmalate dehydratase large subunit (COG0065; EC 4.2.1.33): CJA_RS08495 (WP_012487365.1, 473 aa)
- LeuD, 3-isopropylmalate dehydratase small subunit (COG0066; EC 4.2.1.33): CJA_RS08500 (WP_012487366.1, 215 aa)
- IlvE, Branched-chain amino acid aminotransferase (COG0115; EC 2.6.1.42): CJA_RS02455 (WP_012486181.1, 309 aa), CJA_RS08180 (WP_012487302.1, 292 aa)
- AspB, Alanine aminotransferase (COG0436; EC 2.6.1.2): CJA_RS05410 (WP_012486751.1, 399 aa), CJA_RS11445 (WP_012487971.1, 404 aa)
- TyrB, Aromatic amino acid transferase (COG1448; EC 2.6.1.57): CJA_RS13925 (WP_041551554.1, 396 aa)
